# Sulfotransferase family cytosolic 2B member 1 (Sulfotransferase 1A1, SULT1A1, UniProt Q3T0S9)

Organism: Bos taurus
EC: 2.8.2.1

## Reactions catalysed
Phosphoadenosine phosphosulfate + Propyl alcohol => Adenosine 3',5'-diphosphate + Propyl sulfate
Phosphoadenosine phosphosulfate + Dehydroepiandrosterone => Adenosine 3',5'-diphosphate + Dehydroepiandrosterone sulfate

## Function
Sulfotransferase that utilizes 3'-phospho-5'-adenylyl sulfate (PAPS) as sulfonate donor to catalyze the sulfate conjugation of catecholamines, phenolic drugs and neurotransmitters. Has also estrogen sulfotransferase activity. responsible for the sulfonation and activation of minoxidil. Is Mediates the metabolic activation of carcinogenic N-hydroxyarylamines to DNA binding products and could so participate as modulating factor of cancer risk (By similarity).